# Autophagy - other - Daucus carota (carrot)
KEGG pathway dcr04136
Organism: Daucus carota (carrot) (Eukaryotes > Plants > Eudicots > Parsley family)
The steps and any description are KEGG's general ones. This genome's genes are matched to them by orthology.
Class: Cellular Processes > Transport and catabolism

Interactions and regulation (reference wiring, genes placed by orthology)
  108195973 [RAPTOR]/108218533 [RAPTOR] binds 108200593 [MTOR]/108227164 [MTOR].
  108200593 [MTOR]/108227164 [MTOR] binds 108220109 [MLST8].
  The complex of 108195973 [RAPTOR]/108218533 [RAPTOR] + 108200593 [MTOR]/108227164 [MTOR] + 108220109 [MLST8] inhibits the complex of 108199901 [ULK2]/108215026 [ULK2] + 108192499 [ATG13]/108227880 [ATG13] + 108214488 [ATG11]/108227311 [ATG11] + 108193793 [ATG101] by phosphorylation.
  The complex of 108195973 [RAPTOR]/108218533 [RAPTOR] + 108200593 [MTOR]/108227164 [MTOR] + 108220109 [MLST8] activates 108224291 [IGBP1].
  108224291 [IGBP1] activates 108195439 [PPP2C] group (108195439 [PPP2C], 108196502 [PPP2C], 108199762 [PPP2C], 108202791 [PPP2C], 108209009 [PPP2C], 108218944 [PPP2C]).
  108195439 [PPP2C] group inhibits the complex of 108199901 [ULK2]/108215026 [ULK2] + 108192499 [ATG13]/108227880 [ATG13] + 108214488 [ATG11]/108227311 [ATG11] + 108193793 [ATG101] by dephosphorylation.
  108199901 [ULK2]/108215026 [ULK2] activates 108192499 [ATG13]/108227880 [ATG13].
  108192499 [ATG13]/108227880 [ATG13] binds 108193793 [ATG101] and 108214488 [ATG11]/108227311 [ATG11].
  108214488 [ATG11]/108227311 [ATG11] binds 108193793 [ATG101].
  108223227 [PIK3C3] activates 1-Phosphatidyl-D-myo-inositol by phosphorylation.
  108220781 [ATG10L] activates 108225285 [ATG12].
  108204996 [ATG5] binds 108225285 [ATG12].
  108196129 [ATG16L1]/108209622 [ATG16L1] binds the complex of 108225285 [ATG12] + 108204996 [ATG5].
  The complex of 108196129 [ATG16L1]/108209622 [ATG16L1] + 108225285 [ATG12] + 108204996 [ATG5] indirectly activates 108198978 [GABARAP] group (108198978 [GABARAP], 108205893 [GABARAP], 108205915 [GABARAP], 108206641 [GABARAP], 108224802 [GABARAP]).
  The complex of 108196129 [ATG16L1]/108209622 [ATG16L1] + 108225285 [ATG12] + 108204996 [ATG5] activates 108192949 [ATG3].
  108192949 [ATG3] activates 108198978 [GABARAP] group.
  108196810 [ATG4]/108199293 [ATG4] activates 108198978 [GABARAP] group.
  108196810 [ATG4]/108199293 [ATG4] inhibits the complex of 108198978 [GABARAP] group + Phosphatidylethanolamine.
  108196995 [ATG7] activates 108225285 [ATG12] and 108198978 [GABARAP] group.

Genes
  108195973: regulatory-associated protein of TOR 1 isoform X1 [K07204]
  108218533: regulatory-associated protein of TOR 1-like [K07204]
  108200593: serine/threonine-protein kinase TOR isoform X2 [K07203; EC 2.7.11.1]
  108227164: serine/threonine-protein kinase TOR [K07203; EC 2.7.11.1]
  108220109: target of rapamycin complex subunit LST8 [K08266]
  108199901: serine/threonine-protein kinase ATG1c isoform X1 [K08269; EC 2.7.11.1]
  108215026: serine/threonine-protein kinase ATG1c [K08269; EC 2.7.11.1]
  108192499: autophagy-related protein 13b [K08331]
  108227880: autophagy-related protein 13a isoform X1 [K08331]
  108193793: autophagy-related protein 101 [K19730]
  108214488: autophagy-related protein 11 [K08330]
  108227311: LOW QUALITY PROTEIN: autophagy-related protein 11 [K08330]
  108224291: PP2A regulatory subunit TAP46 [K17606]
  108195439: LOW QUALITY PROTEIN: serine/threonine-protein phosphatase PP2A-2 catalytic subunit [K04382; EC 3.1.3.16]
  108196502: serine/threonine-protein phosphatase PP2A catalytic subunit [K04382; EC 3.1.3.16]
  108199762: serine/threonine-protein phosphatase PP2A-2 catalytic subunit [K04382; EC 3.1.3.16]
  108202791: serine/threonine-protein phosphatase PP2A-2 catalytic subunit-like isoform X1 [K04382; EC 3.1.3.16]
  108209009: serine/threonine-protein phosphatase PP2A-2 catalytic subunit [K04382; EC 3.1.3.16]
  108218944: serine/threonine-protein phosphatase PP2A-2 catalytic subunit [K04382; EC 3.1.3.16]
  108205238: autophagy-related protein 9 [K17907]
  108209572: autophagy-related protein 9 [K17907]
  108225714: autophagy-related protein 2 [K17906]
  108193911: autophagy-related protein 18b isoform X1 [K17908]
  108209263: beclin-1-like protein [K08334]
  108223227: phosphatidylinositol 3-kinase, root isoform isoform X1 [K00914; EC 2.7.1.137]
  108199496: serine/threonine-protein kinase VPS15 isoform X1 [K08333; EC 2.7.11.1]
  108225285: ubiquitin-like protein ATG12 [K08336]
  108204996: autophagy protein 5 isoform X1 [K08339]
  108196129: autophagy-related protein 16 [K17890]
  108209622: autophagy-related protein 16 [K17890]
  108196995: ubiquitin-like modifier-activating enzyme atg7 isoform X1 [K08337]
  108220781: ubiquitin-like-conjugating enzyme ATG10 isoform X1 [K17888]
  108192949: autophagy-related protein 3 [K08343]
  108198978: autophagy-related protein 8C-like [K08341]
  108205893: autophagy-related protein 8f [K08341]
  108205915: autophagy-related protein 8f [K08341]
  108206641: autophagy-related protein 8i [K08341]
  108224802: autophagy-related protein 8C-like [K08341]
  108196810: cysteine protease ATG4 [K08342; EC 3.4.22.-]
  108199293: cysteine protease ATG4 [K08342; EC 3.4.22.-]
